Organism: Oryza nivara
Source: OnivaraCyc enzyme list, placed on PMN pathways by enzyme name (computationally predicted pathway/genome database)

Reactions in order:
1. protoheme + (2E,6E)-farnesyl diphosphate + H2O => ferroheme o + diphosphate (EC 2.5.1.141)
   enzyme: heme o biosynthesis, encoded by ONIVA01G20510
2. ferroheme o + H2O + an oxidized electron carrier => ferroheme i + a reduced two electron carrier
   enzyme: heme a synthase, encoded by ONIVA08G21150
3. ferroheme i + H2O + an oxidized electron carrier => hydroxyferroheme i + a reduced two electron carrier
   enzyme: heme a synthase, encoded by ONIVA08G21150
4. hydroxyferroheme i => ferroheme a + H2O (spontaneous)

Genes (2): ONIVA01G20510, ONIVA08G21150

The pathway described above is: heme a biosynthesis

Identifier: PWY-7856
Pathway class: Heme Biosynthesis
Linked pathways: protoheme -> heme b biosynthesis II (oxygen-independent) -> heme b biosynthesis I (aerobic)
Evidence in the reference record: experimental
